Biotin biosynthesis in Phaeodactylum tricornutum CCAP 1055/1

Class: Cofactor biosynthesis. Proteins placed by automatic annotation (unreviewed entries).

Other members. Genes: PHATRDRAFT_19427 (B7FW26), PHATRDRAFT_19762 (B7FX59), PHATRDRAFT_21296 (B7G277)
